Serotonin receptors

Organism: Xenopus tropicalis
Source: Reactome R-XTR-390666

Inferred computationally, by protein orthology, from the curated human pathway; names of forms and residue numbers follow that pathway's proteins.

References, PMID: 17897004, 7938165

Parent pathway: Amine ligand-binding receptors

Steps (the source gives no order):

Reaction 1: 5-HT2 receptor can bind serotonin
Equation: 5HT [extracellular region] + HTR2A-C [plasma membrane] → HTR2A-C:5HT [plasma membrane]
Where:
  5HT = serotonin(1+)
  HTR2A-C = any of HTR2A, HTR2B, HTR2C
  HTR2A-C:5HT = complex of 5HT, HTR2A-C
References, PMID: 8809227, 8143856, 8078486, 1330647, 7895773

Reaction 2: HTR1 and 5A receptors can bind serotonin
Equation: HTR1B,D,E,F,HTR5A [plasma membrane] + 5HT [extracellular region] → HTR1B,D,E,F,HTR5A:5HT [plasma membrane]
Where:
  HTR1B,D,E,F,HTR5A = any of HTR1E, HTR1F
  HTR1B,D,E,F,HTR5A:5HT = complex of HTR1B,D,E,F,HTR5A, 5HT
References, PMID: 1513320, 8380639, 12145108, 1330647, 1565658, 1315531, 9865521

Reaction 3: 5-HT4, 6 and 7 receptors can bind serotonin
Equation: HTR6 [plasma membrane] + 5HT [extracellular region] → HTR4,6,7:5HT [plasma membrane]
Where:
  HTR4,6,7:5HT = complex of HTR6, 5HT
References, PMID: 9603189, 9651336, 8522988, 9349523, 12860470, 9303561

Members (6): htr1e, htr1f, htr2a, htr2b, htr2c, htr6